Organism: Setaria viridis
Source: MapMan bin assignment (PLAZA 5.0)

Genes assigned to this bin (1):
- LOC117857749 (delta(7)-sterol-C5(6)-desaturase)

MapMan bin: Lipid metabolism > phytosterol biosynthesis > plant sterol pathway > delta7-sterol C-5 desaturase
Identifier: 5.5.1.5
Parent bin: Lipid metabolism > phytosterol biosynthesis > plant sterol pathway
